# Coenzyme metabolism > lipoic acid biosynthesis > lipoate synthase

Organism: Digitaria exilis
Source: MapMan bin assignment (PLAZA 5.0)

Genes assigned to this bin (2):
- Dexi7B01G0009400
- Dexi7A01G0008550

Identifier: 7.15.1
Parent bin: Coenzyme metabolism > lipoic acid biosynthesis
